Organism: Acer truncatum
Source: MapMan bin assignment (PLAZA 5.0)

Genes assigned to this bin (1):
- Atru.chr5.2709

MapMan bin: Protein modification > cysteine disulfide formation > chloroplast > protein disulfide isomerase (SCO2/CYO1)
Identifier: 18.12.2.3
Parent bin: Protein modification > cysteine disulfide formation > chloroplast
